MapMan bin: Protein biosynthesis > organelle machinery > plastidial ribosome > small ribosomal subunit proteome > component psRPS7
Species: Utricularia gibba
Database: MapMan bin assignment (PLAZA 5.0)
Identifier: 17.7.2.2.7
Parent bin: Protein biosynthesis > organelle machinery > plastidial ribosome > small ribosomal subunit proteome

Genes assigned to this bin (4):
unitig_91.g26488, unitig_87.g27921, unitig_91.g26517, unitig_91.g26529
